# Peinf101Ctg13657787g00001 targets

Organism: Petunia inflata
Source: PlantRegMap
Method: promoter scan with the factor's binding motif, no further support

Genes with the motif in their promoter (368):
Peinf101Scf00122g02020 Peinf101Scf00324g08006 Peinf101Scf07326g00003 Peinf101Scf01251g04005 Peinf101Scf00337g05012 Peinf101Scf00536g08019 Peinf101Scf02767g00007 Peinf101Scf01612g00009 Peinf101Scf00736g19019 Peinf101Scf01262g00002 Peinf101Scf01674g00019 Peinf101Scf02312g01030 Peinf101Scf11902g00008 Peinf101Scf00371g01021 Peinf101Scf00060g04002 Peinf101Scf01543g00037 Peinf101Scf03303g00011 Peinf101Ctg13408794g00004 Peinf101Scf00244g01019 Peinf101Scf16982g00002 Peinf101Scf00293g06001 Peinf101Scf02234g00019 Peinf101Scf02507g00027 Peinf101Scf02809g02035 Peinf101Scf00777g02024
Peinf101Scf00635g04024 Peinf101Scf00791g06021 Peinf101Scf00091g24002 Peinf101Scf00009g03009 Peinf101Scf02612g00024 Peinf101Scf17242g00014 Peinf101Scf00734g12028 Peinf101Scf01985g02017 Peinf101Scf00258g11019 Peinf101Scf02154g01018 Peinf101Scf00500g16039 Peinf101Scf01468g00042 Peinf101Scf04950g00002 Peinf101Scf00316g07007 Peinf101Scf00380g00035 Peinf101Scf05205g00012 Peinf101Scf02318g01046 Peinf101Scf06250g00011 Peinf101Scf01889g12026 Peinf101Scf00791g05035 Peinf101Scf00032g03014 Peinf101Scf00650g11049 Peinf101Scf00261g17002 Peinf101Scf01794g09010 Peinf101Scf02204g01005
Peinf101Scf01621g00002 Peinf101Scf00019g19019 Peinf101Scf00418g09026 Peinf101Scf01163g00013 Peinf101Scf02154g01019 Peinf101Scf00959g02011 Peinf101Scf02187t02001 Peinf101Scf00192g02022 Peinf101Scf00216g02002 Peinf101Scf01221g00014 Peinf101Scf03794g00021 Peinf101Scf00276g08022 Peinf101Scf01775g10044 Peinf101Scf02017g00013 Peinf101Scf03531g00027 Peinf101Scf00056g18027 Peinf101Scf00761g05006 Peinf101Scf00679g01024 Peinf101Scf00926g01015 Peinf101Scf00549g06022 Peinf101Scf00123g13007 Peinf101Scf00092g03020 Peinf101Scf02279g01030 Peinf101Scf00132t11001 Peinf101Scf01184g03009
Peinf101Scf01172g00007 Peinf101Scf00668g03016 Peinf101Scf01902g00008 Peinf101Scf00262g05016 Peinf101Scf00614g00010 Peinf101Scf02030g07014 Peinf101Scf00244g02026 Peinf101Scf00811g00047 Peinf101Scf01479g00012 Peinf101Scf00753g16023 Peinf101Scf01201g05016 Peinf101Scf00953g00017 Peinf101Scf00231g01010 Peinf101Scf00867t02001 Peinf101Scf00001g17033 Peinf101Scf00652g04006 Peinf101Scf00716g02003 Peinf101Scf00445g21022 Peinf101Scf02138g03014 Peinf101Scf00926g08029 Peinf101Scf00576g04002 Peinf101Scf00395g06064 Peinf101Scf00976g03003 Peinf101Scf01674g00016 Peinf101Scf00928g12004
Peinf101Scf00876g09018 Peinf101Scf00056g14001 Peinf101Scf00690g00010 Peinf101Scf01175g00015 Peinf101Scf00686g02036 Peinf101Scf02272g00033 Peinf101Scf00395g06011 Peinf101Scf00707g00005 Peinf101Scf00191g26002 Peinf101Scf01329g03012 Peinf101Scf00571g22010 Peinf101Scf01000t00001 Peinf101Scf18001g00001 Peinf101Scf01528g01003 Peinf101Scf00125g09015 Peinf101Scf02612g01019 Peinf101Scf00736g06012 Peinf101Scf00839g00015 Peinf101Scf03137g00051 Peinf101Scf01332g01010 Peinf101Scf00453g00012 Peinf101Scf03538g00013 Peinf101Scf03039g01021 Peinf101Scf04519g02009 Peinf101Scf00267g17008
Peinf101Scf00172g03010 Peinf101Scf02527g00005 Peinf101Scf02727g00007 Peinf101Scf02326g01035 Peinf101Scf03991g00006 Peinf101Ctg13583620g00002 Peinf101Scf00386g06003 Peinf101Scf01093g05007 Peinf101Scf00930g13010 Peinf101Scf00159g04002 Peinf101Scf00985g05012 Peinf101Scf00101g04013 Peinf101Scf01046g00004 Peinf101Scf02758g00016 Peinf101Scf01595g08006 Peinf101Scf06565g00014 Peinf101Scf01105g13008 Peinf101Scf01075g04010 Peinf101Scf00151g16023 Peinf101Scf00967g08013 Peinf101Scf01889g11041 Peinf101Scf00116g11045 Peinf101Scf00056g05006 Peinf101Scf00009g18012 Peinf101Scf00019g22020
Peinf101Scf00094g04010 Peinf101Scf01254g05008 Peinf101Scf00931g03017 Peinf101Scf01933g04004 Peinf101Scf02318g08005 Peinf101Scf02073g01023 Peinf101Scf01533g03043 Peinf101Scf00947g07012 Peinf101Scf00170g01002 Peinf101Scf01969g01006 Peinf101Scf00931g05003 Peinf101Scf01468g05024 Peinf101Scf05667g00003 Peinf101Scf01889g15061 Peinf101Scf00282g00011 Peinf101Scf01251g05010 Peinf101Scf01611g03006 Peinf101Scf02160g01026 Peinf101Scf00586g10002 Peinf101Scf00997g07025 Peinf101Scf01326g00003 Peinf101Scf00091g13011 Peinf101Scf00586g03001 Peinf101Scf00926g05010 Peinf101Scf00239g13014
Peinf101Scf01027g00022 Peinf101Scf04351g00016 Peinf101Scf01036g01038 Peinf101Scf01996g00018 Peinf101Scf00650g22035 Peinf101Scf00558g00016 Peinf101Scf00540g02017 Peinf101Scf00019g05027 Peinf101Scf00468g07001 Peinf101Scf01768g00002 Peinf101Scf00351g10010 Peinf101Scf00635g09019 Peinf101Scf00261g05032 Peinf101Scf00584g00004 Peinf101Scf00661g02035 Peinf101Scf00504g15018 Peinf101Scf00629g07021 Peinf101Scf00041g21005 Peinf101Scf00303g17040 Peinf101Scf01201g05012 Peinf101Scf00823g02008 Peinf101Scf04311g00006 Peinf101Scf01452g01016 Peinf101Scf00631g05007 Peinf101Scf01556g09046
Peinf101Scf00784g03004 Peinf101Scf02918g01037 Peinf101Scf01564g00013 Peinf101Scf00120g04018 Peinf101Scf05020g00058 Peinf101Scf01438g02014 Peinf101Scf03673g00015 Peinf101Scf00478g05011 Peinf101Scf00054g07006 Peinf101Scf08306g00020 Peinf101Scf01245g03002 Peinf101Scf00049g05044 Peinf101Scf00102g15009 Peinf101Scf01452g08012 Peinf101Scf07987g00007 Peinf101Scf00226g19003 Peinf101Scf04190g00006 Peinf101Scf01201g02002 Peinf101Scf02272g00012 Peinf101Scf00582g03006 Peinf101Scf00475g03021 Peinf101Scf00677g08012 Peinf101Scf00055g14013 Peinf101Scf00962g25007 Peinf101Scf03005g05004
Peinf101Scf01853g00046 Peinf101Scf02938g00011 Peinf101Scf00546g01009 Peinf101Scf00231g09013 Peinf101Scf00151g16033 Peinf101Scf00122g06042 Peinf101Scf00151g12019 Peinf101Scf01192g03037 Peinf101Scf00068g01021 Peinf101Scf00384g09018 Peinf101Scf01063g10013 Peinf101Scf00140g24018 Peinf101Scf00904g01003 Peinf101Scf00434g11030 Peinf101Scf01178g04022 Peinf101Scf00030g05014 Peinf101Scf00816g00014 Peinf101Scf00793g03018 Peinf101Scf01018g03013 Peinf101Scf00789g11006 Peinf101Scf00571g17012 Peinf101Scf04166t00002 Peinf101Scf02361g00021 Peinf101Ctg13715469g00003 Peinf101Scf02218g00004
Peinf101Scf00889g05005 Peinf101Scf03117g00010 Peinf101Scf01018g02007 Peinf101Scf01271g09020 Peinf101Scf00175g08012 Peinf101Scf00191g47030 Peinf101Scf00468g08020 Peinf101Scf02757g01048 Peinf101Scf00318g15019 Peinf101Scf01292g03023 Peinf101Scf00536g04017 Peinf101Scf00735g10002 Peinf101Scf20745g00005 Peinf101Scf00015g04016 Peinf101Scf00434g11044 Peinf101Scf02935g00015 Peinf101Scf02458g00003 Peinf101Scf01933g06023 Peinf101Scf01317g02027 Peinf101Scf00753g15012 Peinf101Scf00650g00011 Peinf101Scf00373g16017 Peinf101Scf00088g05013 Peinf101Scf01737g03030 Peinf101Scf00668g03018
Peinf101Scf00737g02031 Peinf101Scf00335g14024 Peinf101Scf00152g14005 Peinf101Scf00855g00001 Peinf101Scf00665g01045 Peinf101Scf04304g00021 Peinf101Scf03053g00011 Peinf101Scf20573g00001 Peinf101Scf00437g02024 Peinf101Scf01166g06042 Peinf101Ctg13034609g00001 Peinf101Scf00590g18013 Peinf101Scf00756g05041 Peinf101Scf00500g17018 Peinf101Scf00049g02031 Peinf101Scf00815g21008 Peinf101Scf02160g03029 Peinf101Scf03546g00023 Peinf101Scf02756g00025 Peinf101Scf20573g00008 Peinf101Scf02395g03055 Peinf101Scf01161g03021 Peinf101Scf01075g03007 Peinf101Scf04403g03007 Peinf101Scf02086g00010
Peinf101Scf00206g01009 Peinf101Scf02251g03035 Peinf101Scf02272g00008 Peinf101Scf00514g02003 Peinf101Scf01050t02001 Peinf101Scf01175g05035 Peinf101Ctg13372396g00001 Peinf101Scf02326g02034 Peinf101Scf00019g01037 Peinf101Scf01452g00005 Peinf101Scf00959g04035 Peinf101Scf00127g01001 Peinf101Scf03469g00013 Peinf101Scf01436g06017 Peinf101Scf00093g00015 Peinf101Scf02093g03015 Peinf101Scf00441g08013 Peinf101Scf03519g00020 Peinf101Scf01271g06037 Peinf101Scf00674g06017 Peinf101Scf00275g03007 Peinf101Scf00864g02012 Peinf101Scf00962g08025 Peinf101Scf01494g00005 Peinf101Scf02459g00006
Peinf101Scf11273g00044 Peinf101Scf01365g03023 Peinf101Scf03661g00004 Peinf101Scf01064g01014 Peinf101Scf00445g25003 Peinf101Scf01836g07018 Peinf101Scf04103g00066 Peinf101Scf12821g00006 Peinf101Scf07783g00013 Peinf101Scf01224g00022 Peinf101Scf00423g13009 Peinf101Scf00500g04003 Peinf101Scf03679g05042 Peinf101Scf00364g08001 Peinf101Scf00359g02016 Peinf101Scf02621g00015 Peinf101Scf01254g02001 Peinf101Scf00035g07015 Peinf101Scf00564g07018 Peinf101Scf02587g00020 Peinf101Scf00519g09003 Peinf101Scf04072g01004 Peinf101Scf00734g08001 Peinf101Scf02312g02029 Peinf101Scf01292g07028
Peinf101Scf02974g02030 Peinf101Scf01037g05009 Peinf101Scf00019g17010 Peinf101Scf00364g03025 Peinf101Scf01775g01008 Peinf101Scf00969g02024 Peinf101Scf02316g00001 Peinf101Scf00223g04009 Peinf101Scf00620g03018 Peinf101Scf00370g03013 Peinf101Scf00123g02009 Peinf101Scf00317g05004 Peinf101Scf00395g06053 Peinf101Scf00752g02008 Peinf101Scf00470g05027 Peinf101Scf00146g09019 Peinf101Scf00019g20005 Peinf101Scf02714g00032
